Pathway: Purine metabolism - Haematobacter massiliensis
KEGG pathway hml00230
Organism: Haematobacter massiliensis (Prokaryotes > Bacteria > Alphaproteobacteria > Haematobacter)
Genes are placed on KEGG's reference pathway by orthology. The organism may not use every step.
Class: Metabolism > Nucleotide metabolism

De novo purine biosynthesis, PRPP + glutamine => IMP (module M00048, complete in this genome):
Step 1: 5-Phospho-alpha-D-ribose 1-diphosphate + L-Glutamine => 5-Phosphoribosylamine. 5-Phosphoribosylamine + Diphosphate + L-Glutamate <=> L-Glutamine + 5-Phospho-alpha-D-ribose 1-diphosphate + H2O (R01072, EC 2.4.2.14). Catalysed by amidophosphoribosyltransferase: HmaOT1_05010.
Step 2: 5-Phosphoribosylamine => 5'-Phosphoribosylglycinamide. ATP + 5-Phosphoribosylamine + Glycine <=> ADP + Orthophosphate + 5'-Phosphoribosylglycinamide (R04144, EC 6.3.4.13). Catalysed by phosphoribosylamine---glycine ligase: purD (HmaOT1_10535).
Step 3: 5'-Phosphoribosylglycinamide => 5'-Phosphoribosyl-N-formylglycinamide. 10-Formyltetrahydrofolate + 5'-Phosphoribosylglycinamide <=> Tetrahydrofolate + 5'-Phosphoribosyl-N-formylglycinamide (R04325, EC 2.1.2.2). Catalysed by phosphoribosylglycinamide formyltransferase 1: HmaOT1_04030.
Step 4: 5'-Phosphoribosyl-N-formylglycinamide => 2-(Formamido)-N1-(5'-phosphoribosyl)acetamidine. ATP + 5'-Phosphoribosyl-N-formylglycinamide + L-Glutamine + H2O <=> ADP + Orthophosphate + 2-(Formamido)-N1-(5'-phosphoribosyl)acetamidine + L-Glutamate (R04463, EC 6.3.5.3). Catalysed by phosphoribosylformylglycinamidine synthase subunit PurS: purS (HmaOT1_07600); phosphoribosylformylglycinamidine synthase subunit PurQ / glutaminase: purQ (HmaOT1_07610); phosphoribosylformylglycinamidine synthase subunit PurL: purL (HmaOT1_05945).
Step 5: 2-(Formamido)-N1-(5'-phosphoribosyl)acetamidine => Aminoimidazole ribotide. ATP + 2-(Formamido)-N1-(5'-phosphoribosyl)acetamidine <=> ADP + Orthophosphate + Aminoimidazole ribotide (R04208, EC 6.3.3.1). Catalysed by phosphoribosylformylglycinamidine cyclo-ligase: HmaOT1_04025.
Step 6: Aminoimidazole ribotide => 5-Carboxyamino-1-(5-phospho-D-ribosyl)imidazole. ATP + Aminoimidazole ribotide + HCO3- <=> ADP + Orthophosphate + 5-Carboxyamino-1-(5-phospho-D-ribosyl)imidazole (R07404, EC 6.3.4.18). Catalysed by 5-(carboxyamino)imidazole ribonucleotide synthase: HmaOT1_04735.
Step 7: 5-Carboxyamino-1-(5-phospho-D-ribosyl)imidazole <=> 1-(5-Phospho-D-ribosyl)-5-amino-4-imidazolecarboxylate (R07405, EC 5.4.99.18). Catalysed by 5-(carboxyamino)imidazole ribonucleotide mutase: purE (HmaOT1_04740).
Step 8: 1-(5-Phospho-D-ribosyl)-5-amino-4-imidazolecarboxylate <=> 1-(5'-Phosphoribosyl)-5-amino-4-(N-succinocarboxamide)-imidazole. ATP + 1-(5-Phospho-D-ribosyl)-5-amino-4-imidazolecarboxylate + L-Aspartate <=> ADP + Orthophosphate + 1-(5'-Phosphoribosyl)-5-amino-4-(N-succinocarboxamide)-imidazole (R04591, EC 6.3.2.6). Catalysed by phosphoribosylaminoimidazole-succinocarboxamide synthase: HmaOT1_07595, HmaOT1_10110.
Step 9: 1-(5'-Phosphoribosyl)-5-amino-4-(N-succinocarboxamide)-imidazole <=> 1-(5'-Phosphoribosyl)-5-amino-4-imidazolecarboxamide. 1-(5'-Phosphoribosyl)-5-amino-4-(N-succinocarboxamide)-imidazole <=> Fumarate + 1-(5'-Phosphoribosyl)-5-amino-4-imidazolecarboxamide (R04559, EC 4.3.2.2). Catalysed by adenylosuccinate lyase: HmaOT1_05435.
Step 10: 1-(5'-Phosphoribosyl)-5-amino-4-imidazolecarboxamide => 1-(5'-Phosphoribosyl)-5-formamido-4-imidazolecarboxamide. 10-Formyltetrahydrofolate + 1-(5'-Phosphoribosyl)-5-amino-4-imidazolecarboxamide <=> Tetrahydrofolate + 1-(5'-Phosphoribosyl)-5-formamido-4-imidazolecarboxamide (R04560, EC 2.1.2.3). Catalysed by phosphoribosylaminoimidazolecarboxamide formyltransferase / IMP cyclohydrolase: purH (HmaOT1_01935).
Step 11: 1-(5'-Phosphoribosyl)-5-formamido-4-imidazolecarboxamide <=> IMP. IMP + H2O <=> 1-(5'-Phosphoribosyl)-5-formamido-4-imidazolecarboxamide (R01127, EC 3.5.4.10). Catalysed by phosphoribosylaminoimidazolecarboxamide formyltransferase / IMP cyclohydrolase: purH.

Adenine ribonucleotide degradation, AMP => Urate (module M00958, complete in this genome):
Step 1: AMP => IMP. Reaction R00181. No gene is listed for this step.
Step 2: IMP => Inosine. IMP + H2O <=> Inosine + Orthophosphate (R01126, EC 3.1.3.5). Catalysed by 5'/3'-nucleotidase: surE (HmaOT1_04995); 5'-nucleotidase / UDP-sugar diphosphatase: HmaOT1_03530.
Step 3: From the substrate of step 1: AMP => Adenosine. AMP + H2O <=> Adenosine + Orthophosphate (R00183, EC 3.1.3.5). Catalysed by 5'/3'-nucleotidase: surE; 5'-nucleotidase / UDP-sugar diphosphatase: HmaOT1_03530.
Step 4: Adenosine => Inosine. Adenosine + H2O <=> Inosine + Ammonia (R01560, EC 3.5.4.4). Catalysed by adenosine deaminase: HmaOT1_03410; purine-nucleoside/S-methyl-5'-thioadenosine phosphorylase / adenosine deaminase: pgeF (HmaOT1_04780).
Step 5: Inosine <=> Hypoxanthine. Inosine + Orthophosphate <=> Hypoxanthine + alpha-D-Ribose 1-phosphate (R01863, EC 2.4.2.1). Catalysed by purine-nucleoside phosphorylase: deoD (HmaOT1_07075); purine-nucleoside/S-methyl-5'-thioadenosine phosphorylase / adenosine deaminase: pgeF.
Step 6: Hypoxanthine => Xanthine. Hypoxanthine + NAD+ + H2O <=> Xanthine + NADH + H+ (R01768, EC 1.17.1.4). Catalysed by xanthine dehydrogenase YagR molybdenum-binding subunit: HmaOT1_15240, HmaOT1_14330; xanthine dehydrogenase YagS FAD-binding subunit: HmaOT1_14325; xanthine dehydrogenase small subunit: xdhA (HmaOT1_10335); xanthine dehydrogenase large subunit: xdhB (HmaOT1_10340); xanthine dehydrogenase YagT iron-sulfur-binding subunit: HmaOT1_15250, HmaOT1_14320.
Step 7: Xanthine => Urate. Xanthine + NAD+ + H2O <=> Urate + NADH + H+ (R02103, EC 1.17.1.4). Catalysed by xanthine dehydrogenase YagR molybdenum-binding subunit: HmaOT1_15240, HmaOT1_14330; xanthine dehydrogenase YagS FAD-binding subunit: HmaOT1_14325; xanthine dehydrogenase small subunit: xdhA; xanthine dehydrogenase large subunit: xdhB; xanthine dehydrogenase YagT iron-sulfur-binding subunit: HmaOT1_15250, HmaOT1_14320.

Guanine ribonucleotide biosynthesis, IMP => GDP,GTP (module M00050, complete in this genome):
Step 1: IMP => Xanthosine 5'-phosphate. IMP + NAD+ + H2O <=> Xanthosine 5'-phosphate + NADH + H+ (R01130, EC 1.1.1.205). Catalysed by IMP dehydrogenase: guaB (HmaOT1_06450).
Step 2: Xanthosine 5'-phosphate => GMP. ATP + Xanthosine 5'-phosphate + Ammonia <=> AMP + Diphosphate + GMP (R01230, EC 6.3.5.2). Catalysed by GMP synthase (glutamine-hydrolysing): guaA (HmaOT1_07955). Alternatively: ATP + Xanthosine 5'-phosphate + L-Glutamine + H2O <=> AMP + Diphosphate + GMP + L-Glutamate (R01231, EC 6.3.5.2). Catalysed by GMP synthase (glutamine-hydrolysing): guaA.
Step 3: GMP <=> GDP. ATP + GMP <=> ADP + GDP (R00332, EC 2.7.4.8). Catalysed by guanylate kinase: HmaOT1_09075.
Step 4: GDP <=> GTP. ATP + GDP <=> ADP + GTP (R00330, EC 2.7.4.6). Catalysed by nucleoside-diphosphate kinase: HmaOT1_11095.

Adenine ribonucleotide biosynthesis, IMP => ADP,ATP (module M00049, complete in this genome):
Step 1: IMP => N6-(1,2-Dicarboxyethyl)-AMP. GTP + IMP + L-Aspartate <=> GDP + Orthophosphate + N6-(1,2-Dicarboxyethyl)-AMP (R01135, EC 6.3.4.4). Catalysed by adenylosuccinate synthase: HmaOT1_09475.
Step 2: N6-(1,2-Dicarboxyethyl)-AMP => AMP. N6-(1,2-Dicarboxyethyl)-AMP <=> Fumarate + AMP (R01083, EC 4.3.2.2). Catalysed by adenylosuccinate lyase: HmaOT1_05435.
Step 3: AMP <=> ADP. ATP + AMP <=> 2 ADP (R00127, EC 2.7.4.3). Catalysed by adenylate kinase: HmaOT1_02985, HmaOT1_10675.
Step 4: ADP <=> ATP. ATP + NDP <=> ADP + Nucleoside triphosphate (R00331, EC 2.7.4.6). Catalysed by nucleoside-diphosphate kinase: HmaOT1_11095.

Deoxyribonucleotide biosynthesis, ADP/GDP/CDP/UDP => dATP/dGTP/dCTP/dUTP (module M00053, complete in this genome):
Step 1: ADP => dADP. dADP + Thioredoxin disulfide + H2O <=> Thioredoxin + ADP (R02017, EC 1.17.4.1). Catalysed by ribonucleoside-diphosphate reductase alpha chain: nrdE (HmaOT1_17700), HmaOT1_05775; ribonucleoside-diphosphate reductase beta chain: nrdF (HmaOT1_17695).
Step 2: dADP <=> dATP. ATP + dADP <=> ADP + dATP (R01137, EC 2.7.4.6). Catalysed by nucleoside-diphosphate kinase: HmaOT1_11095.
Step 3: New starting compound: GDP => dGDP. dGDP + Thioredoxin disulfide + H2O <=> GDP + Thioredoxin (R02019, EC 1.17.4.1). Catalysed by ribonucleoside-diphosphate reductase alpha chain: nrdE, HmaOT1_05775; ribonucleoside-diphosphate reductase beta chain: nrdF.
Step 4: dGDP <=> dGTP. ATP + dGDP <=> ADP + dGTP (R01857, EC 2.7.4.6). Catalysed by nucleoside-diphosphate kinase: HmaOT1_11095.
Step 5: New starting compound: CDP => dCDP. dCDP + Thioredoxin disulfide + H2O <=> Thioredoxin + CDP (R02024, EC 1.17.4.1). Catalysed by ribonucleoside-diphosphate reductase alpha chain: nrdE, HmaOT1_05775; ribonucleoside-diphosphate reductase beta chain: nrdF.
Step 6: dCDP => dCTP. ATP + dCDP <=> ADP + dCTP (R02326, EC 2.7.4.6). Catalysed by nucleoside-diphosphate kinase: HmaOT1_11095.
Step 7: New starting compound: UDP => dUDP. dUDP + Thioredoxin disulfide + H2O <=> Thioredoxin + UDP (R02018, EC 1.17.4.1). Catalysed by ribonucleoside-diphosphate reductase alpha chain: nrdE, HmaOT1_05775; ribonucleoside-diphosphate reductase beta chain: nrdF.
Step 8: dUDP => dUTP. ATP + dUDP <=> ADP + dUTP (R02331, EC 2.7.4.6). Catalysed by nucleoside-diphosphate kinase: HmaOT1_11095.

Guanine ribonucleotide degradation, GMP => Urate (module M00959, complete in this genome):
Step 1: GMP => Guanosine. GMP + H2O <=> Guanosine + Orthophosphate (R01227, EC 3.1.3.5). Catalysed by 5'/3'-nucleotidase: surE; 5'-nucleotidase / UDP-sugar diphosphatase: HmaOT1_03530.
Step 2: Guanosine <=> Guanine. Guanosine + Orthophosphate <=> Guanine + alpha-D-Ribose 1-phosphate (R02147, EC 2.4.2.1). Catalysed by purine-nucleoside phosphorylase: deoD; purine-nucleoside/S-methyl-5'-thioadenosine phosphorylase / adenosine deaminase: pgeF.
Step 3: Guanine => Xanthine. Guanine + H2O <=> Xanthine + Ammonia (R01676, EC 3.5.4.3). Catalysed by guanine deaminase: guaD (HmaOT1_08675), HmaOT1_08080.
Step 4: Xanthine => Urate. Reaction R02103 (HmaOT1_15240, HmaOT1_14330, HmaOT1_14325, xdhA, xdhB, HmaOT1_15250, HmaOT1_14320), as in step 7 of module M00958.

Further reactions:
* 5-Hydroxyisourate => 5-Hydroxy-2-oxo-4-ureido-2,5-dihydro-1H-imidazole-5-carboxylate. 5-Hydroxyisourate + H2O <=> 5-Hydroxy-2-oxo-4-ureido-2,5-dihydro-1H-imidazole-5-carboxylate (R06601, EC 3.5.2.17). Catalysed by 5-hydroxyisourate hydrolase: uraH (HmaOT1_02390).
* (S)-Allantoin <=> Allantoate. (S)-Allantoin + H2O <=> Allantoate (R02425, EC 3.5.2.5). Catalysed by allantoinase: puuE (HmaOT1_02395).
* D-Ribose 5-phosphate => 5-Phospho-alpha-D-ribose 1-diphosphate. ATP + D-Ribose 5-phosphate <=> AMP + 5-Phospho-alpha-D-ribose 1-diphosphate (R01049, EC 2.7.6.1). Catalysed by ribose-phosphate pyrophosphokinase: HmaOT1_04560.
* AMP => Adenine. AMP + H2O <=> Adenine + D-Ribose 5-phosphate (R00182, EC 3.2.2.4). Catalysed by AMP nucleosidase: HmaOT1_12265.
* Adenine => Hypoxanthine. Adenine + H2O <=> Hypoxanthine + Ammonia (R01244, EC 3.5.4.2). Catalysed by adenine deaminase: HmaOT1_15310, ade (HmaOT1_12270).
* Hypoxanthine => IMP. IMP + Diphosphate <=> Hypoxanthine + 5-Phospho-alpha-D-ribose 1-diphosphate (R01132, EC 2.4.2.8). Catalysed by hypoxanthine phosphoribosyltransferase: hpt (HmaOT1_07930).
* Adenine <=> Deoxyadenosine. Deoxyadenosine + Orthophosphate <=> Adenine + 2-Deoxy-D-ribose 1-phosphate (R02557, EC 2.4.2.1). Catalysed by purine-nucleoside phosphorylase: deoD.
* dAMP <=> dADP. ATP + dAMP <=> ADP + dADP (R01547, EC 2.7.4.3). Catalysed by adenylate kinase: HmaOT1_02985, HmaOT1_10675.
* dAMP <=> Deoxyadenosine. dAMP + H2O <=> Deoxyadenosine + Orthophosphate (R02088, EC 3.1.3.5, 3.1.3.89). Catalysed by 5'/3'-nucleotidase: surE; 5'-nucleotidase: HmaOT1_12755; 5'-nucleotidase / UDP-sugar diphosphatase: HmaOT1_03530.
* Deoxyadenosine => Deoxyinosine. Deoxyadenosine + H2O <=> Deoxyinosine + Ammonia (R02556, EC 3.5.4.4). Catalysed by adenosine deaminase: HmaOT1_03410.
* Deoxyinosine <=> Hypoxanthine. Deoxyinosine + Orthophosphate <=> Hypoxanthine + 2-Deoxy-D-ribose 1-phosphate (R02748, EC 2.4.2.1). Catalysed by purine-nucleoside phosphorylase: deoD.
* Adenosine <=> Adenine. Adenosine + Orthophosphate <=> Adenine + alpha-D-Ribose 1-phosphate (R01561, EC 2.4.2.1). Catalysed by purine-nucleoside phosphorylase: deoD; purine-nucleoside/S-methyl-5'-thioadenosine phosphorylase / adenosine deaminase: pgeF.
* Xanthine => Xanthosine 5'-phosphate. Xanthosine 5'-phosphate + Diphosphate <=> Xanthine + 5-Phospho-alpha-D-ribose 1-diphosphate (R02142, EC 2.4.2.22, 2.4.2.8). Catalysed by hypoxanthine phosphoribosyltransferase: hpt; xanthine phosphoribosyltransferase: HmaOT1_05735.
* Xanthosine 5'-phosphate => Xanthosine. Xanthosine 5'-phosphate + H2O <=> Xanthosine + Orthophosphate (R02719, EC 3.1.3.5). Catalysed by 5'/3'-nucleotidase: surE; 5'-nucleotidase / UDP-sugar diphosphatase: HmaOT1_03530.
* Xanthosine <=> Xanthine. Xanthosine + Orthophosphate <=> Xanthine + alpha-D-Ribose 1-phosphate (R02297, EC 2.4.2.1). Catalysed by purine-nucleoside phosphorylase: deoD.
* (S)-Allantoin <=> (R)(-)-Allantoin (R03925, EC 5.1.99.3). Catalysed by allantoin racemase: HmaOT1_07405.
* (S)-Ureidoglycine => (S)-Ureidoglycolate. (S)-Ureidoglycine + H2O <=> (S)-Ureidoglycolate + Ammonia (R05554, EC 3.5.3.26). Catalysed by (S)-ureidoglycine aminohydrolase: HmaOT1_02400.
* (S)-Ureidoglycolate <=> Urea + Glyoxylate. (S)-Ureidoglycolate <=> Glyoxylate + Urea (R00776, EC 4.3.2.3). Catalysed by ureidoglycolate lyase: HmaOT1_04950.
* Urea => HCO3- + Ammonia. Urea + 2 H2O <=> HCO3- + 2 Ammonia (R13420, EC 3.5.1.5). Catalysed by urease subunit alpha: ureC (HmaOT1_02105), ureC (HmaOT1_19405); urease subunit beta: HmaOT1_02095; urease subunit gamma: HmaOT1_02090; urease subunit gamma/beta: ureB (HmaOT1_19410).
* Carbamoyl phosphate => HCO3- + Ammonia. ATP + Ammonia + HCO3- <=> ADP + Carbamoyl phosphate + H2O (R00150, EC 2.7.2.2). Catalysed by carbamate kinase: arcC (HmaOT1_17465).
* ATP => AMP. ATP + H2O <=> AMP + Diphosphate (R00087, EC 3.6.1.9). Catalysed by nucleoside triphosphate diphosphatase: HmaOT1_08950.
* ATP => 3',5'-Cyclic AMP. ATP <=> 3',5'-Cyclic AMP + Diphosphate (R00089, EC 4.6.1.1). Catalysed by adenylate cyclase: HmaOT1_01600.
* Guanine => GMP. GMP + Diphosphate <=> Guanine + 5-Phospho-alpha-D-ribose 1-diphosphate (R01229, EC 2.4.2.22, 2.4.2.8). Catalysed by hypoxanthine phosphoribosyltransferase: hpt; xanthine phosphoribosyltransferase: HmaOT1_05735.
* dGTP => dGMP. dGTP + H2O <=> dGMP + Diphosphate (R01855, EC 3.6.1.-). Catalysed by XTP/dITP diphosphohydrolase: rdgB (HmaOT1_01685).
* dGMP <=> Deoxyguanosine. dGMP + H2O <=> Deoxyguanosine + Orthophosphate (R01968, EC 3.1.3.5, 3.1.3.89). Catalysed by 5'/3'-nucleotidase: surE; 5'-nucleotidase: HmaOT1_12755; 5'-nucleotidase / UDP-sugar diphosphatase: HmaOT1_03530.
* dGMP <=> dGDP. ATP + dGMP <=> ADP + dGDP (R02090, EC 2.7.4.8). Catalysed by guanylate kinase: HmaOT1_09075.
* N6-Succino-2-amino-2'-deoxyadenylate => dZMP. N6-Succino-2-amino-2'-deoxyadenylate <=> dZMP + Fumarate (R12851, EC 4.3.2.2). Catalysed by adenylosuccinate lyase: HmaOT1_05435.
* dZMP => dZDP. dZMP + ATP <=> dZDP + ADP (R12852, EC 2.7.4.8). Catalysed by guanylate kinase: HmaOT1_09075.
* dZDP => dZTP. dZDP + ATP <=> dZTP + ADP (R12853, EC 2.7.4.6). Catalysed by nucleoside-diphosphate kinase: HmaOT1_11095.
* Deoxyguanosine <=> Guanine. Deoxyguanosine + Orthophosphate <=> Guanine + 2-Deoxy-D-ribose 1-phosphate (R01969, EC 2.4.2.1). Catalysed by purine-nucleoside phosphorylase: deoD.
* dGTP => Deoxyguanosine. dGTP + H2O <=> Deoxyguanosine + Triphosphate (R01856, EC 3.1.5.1). Catalysed by dGTPase: dgt (HmaOT1_03825), HmaOT1_11500.
* GTP => GMP. GTP + H2O <=> GMP + Diphosphate (R00426, EC 3.6.1.9). Catalysed by nucleoside triphosphate diphosphatase: HmaOT1_08950.
* GTP => Guanosine 3'-diphosphate 5'-triphosphate. ATP + GTP <=> AMP + Guanosine 3'-diphosphate 5'-triphosphate (R00429, EC 2.7.6.5). Catalysed by GTP diphosphokinase / guanosine-3',5'-bis(diphosphate) 3'-diphosphatase: HmaOT1_02320.
* Guanosine 3'-diphosphate 5'-triphosphate <=> Guanosine 3',5'-bis(diphosphate). Guanosine 3'-diphosphate 5'-triphosphate + H2O <=> Guanosine 3',5'-bis(diphosphate) + Orthophosphate (R03409, EC 3.6.1.11, 3.6.1.40). Catalysed by exopolyphosphatase / guanosine-5'-triphosphate,3'-diphosphate pyrophosphatase: HmaOT1_08645, HmaOT1_04055.
* Guanosine 3',5'-bis(diphosphate) <=> GDP. Guanosine 3',5'-bis(diphosphate) + H2O <=> GDP + Diphosphate (R00336, EC 3.1.7.2). Catalysed by GTP diphosphokinase / guanosine-3',5'-bis(diphosphate) 3'-diphosphatase: HmaOT1_02320.
* GTP => 3',5'-Cyclic GMP. GTP <=> 3',5'-Cyclic GMP + Diphosphate (R00434, EC 4.6.1.1). Catalysed by adenylate cyclase: HmaOT1_01600.
* IDP <=> ITP. ATP + IDP <=> ADP + ITP (R00722, EC 2.7.4.6). Catalysed by nucleoside-diphosphate kinase: HmaOT1_11095.
* ITP => IMP. ITP + H2O <=> IMP + Diphosphate (R00720, EC 3.6.1.66). Catalysed by XTP/dITP diphosphohydrolase: rdgB; nucleoside triphosphate diphosphatase: HmaOT1_08950.
* ADP-ribose => D-Ribose 5-phosphate. ADP-ribose + H2O <=> AMP + D-Ribose 5-phosphate (R01054, EC 3.6.1.13, 3.6.1.-). Catalysed by ADP-ribose diphosphatase: HmaOT1_08535.
* alpha-D-Ribose 1-phosphate <=> D-Ribose 5-phosphate (R01057, EC 5.4.2.2, 5.4.2.7). Catalysed by phosphopentomutase: HmaOT1_03405; phosphomannomutase / phosphoglucomutase: HmaOT1_05395.
* XTP => Xanthosine 5'-phosphate. XTP + H2O <=> Xanthosine 5'-phosphate + Diphosphate (R02720, EC 3.6.1.66). Catalysed by XTP/dITP diphosphohydrolase: rdgB.
* dIDP <=> dITP. ATP + dIDP <=> ADP + dITP (R03530, EC 2.7.4.6). Catalysed by nucleoside-diphosphate kinase: HmaOT1_11095.
* dITP => 2'-Deoxyinosine 5'-phosphate. dITP + H2O <=> 2'-Deoxyinosine 5'-phosphate + Diphosphate (R03531, EC 3.6.1.66). Catalysed by XTP/dITP diphosphohydrolase: rdgB.
* 2',3'-Cyclic AMP => 3'-AMP. 2',3'-Cyclic AMP + H2O <=> 3'-AMP (R03537, EC 3.1.4.16). Catalysed by 2',3'-cyclic-nucleotide 2'-phosphodiesterase / 3'-nucleotidase: HmaOT1_12655; 2',3'-cyclic-nucleotide 2'-phosphodiesterase: HmaOT1_05485.
* 3'-AMP => Adenosine. 3'-AMP + H2O <=> Adenosine + Orthophosphate (R01562, EC 3.1.3.6). Catalysed by 2',3'-cyclic-nucleotide 2'-phosphodiesterase / 3'-nucleotidase: HmaOT1_12655; 5'/3'-nucleotidase: surE.
* 2',3'-Cyclic GMP => Guanosine 3'-phosphate. 2',3'-Cyclic GMP + H2O <=> Guanosine 3'-phosphate (R05135, EC 3.1.4.16). Catalysed by 2',3'-cyclic-nucleotide 2'-phosphodiesterase / 3'-nucleotidase: HmaOT1_12655; 2',3'-cyclic-nucleotide 2'-phosphodiesterase: HmaOT1_05485.
* Guanosine 3'-phosphate => Guanosine. Guanosine 3'-phosphate + H2O <=> Guanosine + Orthophosphate (R02148, EC 3.1.3.6). Catalysed by 2',3'-cyclic-nucleotide 2'-phosphodiesterase / 3'-nucleotidase: HmaOT1_12655; 5'/3'-nucleotidase: surE.
* Sulfate => Adenylyl sulfate. ATP + Sulfate <=> Diphosphate + Adenylyl sulfate (R00529, EC 2.7.7.4). Catalysed by sulfate adenylyltransferase: HmaOT1_04765.

Modules complete in this genome:
* De novo purine biosynthesis, PRPP + glutamine => IMP (M00048)
* Adenine ribonucleotide biosynthesis, IMP => ADP,ATP (M00049)
* Guanine ribonucleotide biosynthesis, IMP => GDP,GTP (M00050)
* Deoxyribonucleotide biosynthesis, ADP/GDP/CDP/UDP => dATP/dGTP/dCTP/dUTP (M00053)
* PRPP biosynthesis, ribose-5P => PRPP (M00005)
* Guanine ribonucleotide degradation, GMP => Urate (M00959)
* Adenine ribonucleotide degradation, AMP => Urate (M00958)
